Pathway: Fluorobenzoate degradation - Roseomonas sp. FDAARGOS_362
KEGG pathway ros00364
Organism: Roseomonas sp. FDAARGOS_362 (Prokaryotes > Bacteria > Alphaproteobacteria > Roseomonas)
Derived from the reference map by orthology, which does not show that the pathway is active here.
Class: Metabolism > Xenobiotics biodegradation and metabolism

[Reactions]
2-Bromomaleylacetate => 2-Maleylacetate. 2-Bromomaleylacetate + NADH + H+ <=> 2-Maleylacetate + NAD+ + Bromide (R07781, EC 1.3.1.32). Catalysed by maleylacetate reductase: CTJ15_00575.
Bromoxynil => 3,5-Dibromo-4-hydroxybenzamide. Bromoxynil + H2O <=> 3,5-Dibromo-4-hydroxybenzamide (R07780, EC 4.2.1.84). Catalysed by nitrile hydratase subunit alpha: CTJ15_04900; nitrile hydratase subunit beta: CTJ15_04890, CTJ15_04895.
5-Fluoromuconolactone => 2-Maleylacetate. 5-Fluoromuconolactone + H2O <=> 2-Maleylacetate + Hydrofluoric acid (R08120, EC 3.1.1.45). Catalysed by carboxymethylenebutenolidase: CTJ15_12920, CTJ15_06805, CTJ15_21890.
3-Fluoro-cis,cis-muconate <=> 4-Fluoromuconolactone (R08116, EC 5.5.1.1). Catalysed by muconate cycloisomerase: CTJ15_11485.
4-Fluoromuconolactone => 2-Maleylacetate. 4-Fluoromuconolactone + H2O <=> 2-Maleylacetate + Hydrofluoric acid (R08121, EC 3.1.1.45). Catalysed by carboxymethylenebutenolidase: CTJ15_12920, CTJ15_06805, CTJ15_21890.
